Protein homeostasis > ubiquitin-proteasome system > ubiquitin-fold protein deconjugation > RUB deconjugation > deneddylase activities > hydrolase (UCH3)
Helianthus annuus, MapMan bin assignment (PLAZA 5.0)

Identifier: 19.2.3.3.2.2
Parent bin: Protein homeostasis > ubiquitin-proteasome system > ubiquitin-fold protein deconjugation > RUB deconjugation > deneddylase activities

Genes assigned to this bin (1):
- HanXRQChr16g0511641
